Isopentenyl diphosphate biosynthesis via DXP pathway in Paenibacillus apii

Class: Isoprenoid biosynthesis. Proteins placed by automatic annotation (unreviewed entries).

Sub-pathway: isopentenyl diphosphate from 1-deoxy-D-xylulose 5-phosphate
Step 1 of 6: 1-deoxy-D-xylulose-5-phosphate reductoisomerase (EC 1.1.1.267). Genes: dxr (G5B47_01680, A0A6M1PD40)
  2-C-methyl-D-erythritol 4-phosphate + NADP(+) = 1-deoxy-D-xylulose 5-phosphate + NADPH + H(+) [RHEA:13717]
Step 3 of 6: 4-(cytidine 5'-diphospho)-2-C-methyl-D-erythritol kinase (EC 2.7.1.148). Genes: ispE (G5B47_23985, A0A6M1PTY0)
  4-CDP-2-C-methyl-D-erythritol + ATP = 4-CDP-2-C-methyl-D-erythritol 2-phosphate + ADP + H(+) [RHEA:18437]
Step 4 of 6: 2-C-methyl-D-erythritol 2,4-cyclodiphosphate synthase (EC 4.6.1.12); 2-C-methyl-D-erythritol 4-phosphate cytidylyltransferase (EC 2.7.7.60). Genes: ispDF (G5B47_23535, A0A6M1PTM3)
  4-CDP-2-C-methyl-D-erythritol 2-phosphate = 2-C-methyl-D-erythritol 2,4-cyclic diphosphate + CMP [RHEA:23864]
  2-C-methyl-D-erythritol 4-phosphate + CTP + H(+) = 4-CDP-2-C-methyl-D-erythritol + diphosphate [RHEA:13429]
Step 5 of 6: (E)-4-hydroxy-3-methylbut-2-enyl-diphosphate synthase (flavodoxin) (EC 1.17.7.3). Genes: ispG (G5B47_14315, A0A6M1PP59)
  (2E)-4-hydroxy-3-methylbut-2-enyl diphosphate + oxidized [flavodoxin] + H2O + 2 H(+) = 2-C-methyl-D-erythritol 2,4-cyclic diphosphate + reduced [flavodoxin] [RHEA:43604]
Step 6 of 6: 4-hydroxy-3-methylbut-2-enyl diphosphate reductase (EC 1.17.7.4). Genes: ispH (G5B47_11295, A0A6M1PHS7)
  isopentenyl diphosphate + 2 oxidized [2Fe-2S]-[ferredoxin] + H2O = (2E)-4-hydroxy-3-methylbut-2-enyl diphosphate + 2 reduced [2Fe-2S]-[ferredoxin] + 2 H(+) [RHEA:24488]
  dimethylallyl diphosphate + 2 oxidized [2Fe-2S]-[ferredoxin] + H2O = (2E)-4-hydroxy-3-methylbut-2-enyl diphosphate + 2 reduced [2Fe-2S]-[ferredoxin] + 2 H(+) [RHEA:24825]
